One subsystem of Path2Models BMID000000142200, a genome-scale metabolic model of Amphimedon queenslandica: 12 reactions and 10 genes.
The model assigns no subsystems; reactions are grouped by the KEGG pathway of their KEGG reaction, so a group may be only a fragment of its pathway. Arrows are two-way because the pipeline did not curate directions.

reaction | equation | compartment | EC | gene rule | PMID
1-Acyl-glycerone-3-phosphate:long-chain-alcohol O-3-phospho-2-oxopropanyltransferase | 1-acylglycerone 3-phosphate + fatty alcohol <-> Long-chain acid anion + O-alkylglycerone phosphate | intracellular | 2.5.1.26 | LOC100632657 | -
1-Alkyl-2-acyl-sn-glycero-3-phosphate phosphohydrolase | H2O + 2-Acyl-1-alkyl-sn-glycero-3-phosphate <-> 2 H(+) + phosphate + 1-alkyl-2-acyl-sn-glycerol | intracellular | 3.1.3.4 | LOC100632908 or LOC100635939 | -
CDPethanolamine:1-alkyl-2-acylglycerol ethanolaminephosphotransferase | CDP-ethanolamine(1-) + 1-alkyl-2-acyl-sn-glycerol <-> CMP + 1-alkyl-2-acyl-sn-glycero-3-phosphoethanolamine | intracellular | 2.7.8.1 | LOC100640038 | -
1-Alkyl-2-acetyl-sn-glycero-3-phosphocholine acetohydrolase | H(+) + 1-alkyl-sn-glycero-3-phosphocholine + acetate <-> 1-alkyl-2-acetyl-sn-glycero-3-phosphocholine + H2O | intracellular | 3.1.1.47 | LOC100634377 or LOC100634377 or LOC100634693 or LOC100641371 | -
Acetyl-CoA:1-alkyl-sn-glycero-3-phosphocholine 2-O-acetyltransferase | 1-alkyl-sn-glycero-3-phosphocholine + acetyl-CoA(4-) <-> CoA + 1-alkyl-2-acetyl-sn-glycero-3-phosphocholine | intracellular | 2.3.1.67 | LOC100634377 or LOC100634377 or LOC100634693 or LOC100641371 | -
Plasmanylcholine 2-acylhydrolase | 1-alkyl-sn-glycero-3-phosphocholine + fatty acid anion <-> 2-acyl-1-alkyl-sn-glycero-3-phosphocholine + H2O | intracellular | 3.1.1.4 | LOC100633874 or LOC100638846 | -
Acyl-CoA:1-alkyl-sn-glycero-3-phosphocholine O-acyltransferase | 1-alkyl-sn-glycero-3-phosphocholine + acyl-CoA <-> CoA + 2-acyl-1-alkyl-sn-glycero-3-phosphocholine | intracellular | 2.3.1.23, 2.3.1.63 | LOC100633874 or LOC100638846 | -
Plasmenylethanolamine 2-acylhydrolase | 1-(alk-1-enyl)-sn-glycero-3-phosphoethanolamine + fatty acid anion <-> 1-(alk-1-enyl)-2-acyl-sn-glycero-3-phosphoethanolamine + H2O | intracellular | 3.1.1.4 | LOC100633874 or LOC100638846 | -
R07384 | H(+) + 1-(alk-1-enyl)-2-acyl-sn-glycero-3-phosphoethanolamine + CMP <-> 1-O-(alk-1-enyl)-2-O-acylglycerol + CDP-ethanolamine(1-) | intracellular | 2.7.8.1 | LOC100640038 | -
Plasmenylethanolamine ethanolamine phosphohydrolase | H(+) + phosphoethanolamine + 1-O-(alk-1-enyl)-2-O-acylglycerol <-> 1-(alk-1-enyl)-2-acyl-sn-glycero-3-phosphoethanolamine + H2O | intracellular | 3.1.4.3 | LOC100640038 | -
R07385 | H(+) + 1-(alk-1-enyl)-2-acyl-sn-glycero-3-phosphoethanolamine + H2O <-> ethanolamine + 2-Acyl-1-(1-alkenyl)-sn-glycero-3-phosphate | intracellular | 3.1.4.4 | LOC100631828 | -
Acyl-CoA:1-alkenylglycerophosphoethanolamine O-acyltransferase | CoA + 1-(alk-1-enyl)-2-acyl-sn-glycero-3-phosphoethanolamine <-> acyl-CoA + 1-(alk-1-enyl)-sn-glycero-3-phosphoethanolamine | intracellular | 2.3.1.121 | LOC100633874 or LOC100638846 | -

Genes: LOC100632657, LOC100632908, LOC100635939, LOC100640038, LOC100634377, LOC100634693, LOC100641371, LOC100633874, LOC100638846, LOC100631828

Subsystem: Ether lipid metabolism